Tetrahydrofolate biosynthesis in Candidatus Ruthia endofausta

Class: Cofactor biosynthesis. Proteins placed by automatic annotation (unreviewed entries).

Sub-pathway: 2-amino-4-hydroxy-6-hydroxymethyl-7,8-dihydropteridine diphosphate from 7,8-dihydroneopterin triphosphate
Step 3 of 4: dihydroneopterin aldolase (EC 4.1.2.25); 7,8-dihydroneopterin epimerase (EC 5.1.99.8). Genes: folB (HUE58_04800, A0A6N0HPX7)
  7,8-dihydroneopterin = 6-hydroxymethyl-7,8-dihydropterin + glycolaldehyde [RHEA:10540]
  7,8-dihydroneopterin = 7,8-dihydromonapterin [RHEA:45328]

Sub-pathway: 7,8-dihydrofolate from 2-amino-4-hydroxy-6-hydroxymethyl-7,8-dihydropteridine diphosphate and 4-aminobenzoate
Step 1 of 2: dihydropteroate synthase (EC 2.5.1.15). Genes: folP (HUE58_06540, A0A6N0HQV2)
  (7,8-dihydropterin-6-yl)methyl diphosphate + 4-aminobenzoate = 7,8-dihydropteroate + diphosphate [RHEA:19949]
Step 2 of 2: tetrahydrofolate synthase (EC 6.3.2.17); dihydrofolate synthase (EC 6.3.2.12). Genes: HUE58_05120 (A0A6N0HQ28)
  (6S)-5,6,7,8-tetrahydrofolyl-(gamma-L-Glu)(n) + L-glutamate + ATP = (6S)-5,6,7,8-tetrahydrofolyl-(gamma-L-Glu)(n+1) + ADP + phosphate + H(+) [RHEA:10580]
  7,8-dihydropteroate + L-glutamate + ATP = 7,8-dihydrofolate + ADP + phosphate + H(+) [RHEA:23584]
  10-formyltetrahydrofolyl-(gamma-L-Glu)(n) + L-glutamate + ATP = 10-formyltetrahydrofolyl-(gamma-L-Glu)(n+1) + ADP + phosphate + H(+) [RHEA:51904]
  (6R)-5,10-methylenetetrahydrofolyl-(gamma-L-Glu)(n) + L-glutamate + ATP = (6R)-5,10-methylenetetrahydrofolyl-(gamma-L-Glu)(n+1) + ADP + phosphate + H(+) [RHEA:51912]

Sub-pathway: 5,6,7,8-tetrahydrofolate from 7,8-dihydrofolate
Step 1 of 1: dihydrofolate reductase (EC 1.5.1.3). Genes: HUE58_05275 (A0A6N0HQH2)
  (6S)-5,6,7,8-tetrahydrofolate + NADP(+) = 7,8-dihydrofolate + NADPH + H(+) [RHEA:15009]

Not placed at a step:
Other members. Genes: folK (HUE58_01595, A0A6N0HNN7), folK (HUE58_04795, A0A6N0HQB0)
